A KEGG organism pathway
Organism: Oreochromis aureus (blue tilapia) (Eukaryotes > Animals > Fishes > other Teleostei)
Genes are placed on KEGG's reference pathway by orthology. The organism may not use every step.

[Interactions and regulation (reference wiring, genes placed by orthology)]
  Key: -> activation, -| inhibition, => induced expression, =| repressed expression, --- binding, -+- dissociation, ..> indirect effect, -/- lost interaction, ... state change.
  116324118 [TLR1]/116324122 [TLR1] --- tlr18 group (tlr18, 116312407 [TLR2], 116312408 [TLR2], 116317422 [TLR2])
  tlr18 group -> rac1a group (rac1a, 116313043 [RAC1], 116313044 [RAC1], 116313045 [RAC1], 116313046 [RAC1]); the complex of myd88 + tollip + 116323300 [TIRAP]
  rac1a group -> pik3cd group (pik3cd, pik3ca, pik3cb, pik3r1, pik3r2, 116320408 [PIK3CA_B_D], zgc:158659, 116318253 [PIK3R1_2_3], 116321342 [PIK3R1_2_3], 116323500 [PIK3R1_2_3], 116331985 [PIK3R1_2_3])
  pik3cd group -> akt2 group (akt2, akt3b, akt1, akt3a, 116311852 [AKT]) (indirect effect)
  akt2 group -> nfkb1/rela (indirect effect)
  nfkb1/rela => tnfb/116316366 [TNF]/116317015 [TNF]; 116313583 [IL1B]/116333631 [IL1B]; 116311957 [IL6]; il12a group (il12a, il12b2, il12bb, il12ba, 116332858 [IL12A]); 116325991 [IL8] group (116325991 [IL8], 116327030 [IL8], 116327040 [IL8], 116327041 [IL8], 116327043 [IL8], 120432748 [IL8], 120433204 [IL8], 120433206 [IL8], 120439103 [IL8]); 116311232 [CCL3] group (116311232 [CCL3], 116322489 [CCL3], 116322501 [CCL3], 116335815 [CCL3]); 120441217 [CCL4]
  116309644 [TLR6] --- tlr18 group
  myd88 -> fadd; the complex of irak1 + irak4
  fadd -> casp10 group (casp10, 116321529 [CASP8], 116321530 [CASP8], 116321532 [CASP8], 116321534 [CASP8], 116321548 [CASP8])
  the complex of irak1 + irak4 -> traf6
  traf6 -> map3k7/116330303 [MAP3K7]; irf5
  map3k7/116330303 [MAP3K7] -> ikbkb; map2k6/116325201 [MAP2K6]; map2k4a/map2k4b/map2k7 (phosphorylation)
  ikbkb phosphorylates nfkbiab/116315547 [NFKBIA]
  nfkbiab/116315547 [NFKBIA] -| nfkb1/rela
  map2k4a/map2k4b/map2k7 phosphorylates mapk8a group (mapk8a, mapk8b, mapk9, mapk10)
  mapk8a group phosphorylates fosaa group (fosaa, fosab, jun, june, 116314098 [FOS], 116314808 [JUN])
  fosaa group => tnfb/116316366 [TNF]/116317015 [TNF]; 116313583 [IL1B]/116333631 [IL1B]; 116311957 [IL6]; il12a group; 116325991 [IL8] group; 116311232 [CCL3] group; 120441217 [CCL4]
  map2k6/116325201 [MAP2K6] phosphorylates mapk14a group (mapk14a, mapk12a, mapk13, mapk11, mapk12b, mapk14b, zgc:171775)
  mapk14a group -> fosaa group
  irf5 => tnfb/116316366 [TNF]/116317015 [TNF]; 116313583 [IL1B]/116333631 [IL1B]; 116311957 [IL6]; il12a group; 116325991 [IL8] group; 116311232 [CCL3] group; 116319383 [IFNA] group (116319383 [IFNA], 116322724 [IFNA], 116330610 [IFNA], 120441502 [IFNA], 120441504 [IFNA], 120441527 [IFNA])
  irf5 is linked to 120441217 [CCL4] (relation type not given)
  the complex of myd88 + 116323300 [TIRAP] -> traf6
  tab1 --- tab2; map3k7/116330303 [MAP3K7]
  the complex of ikbkb + 116321245 [IKBKA]/116322782 [IKBKA] + ikbkg -> nfkb1
  ripk1l -| traf6
  map3k8 -| nfkb1
  map3k8 phosphorylates map2k1/map2k2a/map2k2b
  map2k1/map2k2a/map2k2b phosphorylates mapk3/mapk1
  mapk3/mapk1 -> fosaa group
  tlr3 -> ticam1
  ticam1 -> traf3; the complex of traf6 + ripk1l
  the complex of traf6 + ripk1l -> map3k7/116330303 [MAP3K7]
  traf3 -> the complex of tbk1 + ikbke
  the complex of tbk1 + ikbke -> irf7; irf3 (phosphorylation)
  irf7 => 116319383 [IFNA] group
  irf3 => cd40/116323797 [TNFRSF5]; 116314964 [CD80]/116335018 [CD80]; 116326003 [CXCL10]/116334341 [CXCL10]/120443007 [CXCL10]; 116319628 [CXCL9]
  tlr7 group (tlr7, tlr9, 116319286 [TLR8], 116319328 [TLR8]) --- myd88
  myd88 -> irak1
  irak4 --- traf6
  irak4 -> irak1 (phosphorylation)
  irak1 -> irf7 (phosphorylation)
  traf6 -> irf7 (phosphorylation)
  116321245 [IKBKA]/116322782 [IKBKA] phosphorylates irf7
  jak1 -> the complex of irf9 + stat2 + stat1a/116309467 [STAT1]
  the complex of irf9 + stat2 + stat1a/116309467 [STAT1] => 116326003 [CXCL10]/116334341 [CXCL10]/120443007 [CXCL10]
  tyk2 -> the complex of irf9 + stat2 + stat1a/116309467 [STAT1]
  stat1a/116309467 [STAT1] => 116319628 [CXCL9]

[Genes]
  pik3cd (116309708): phosphatidylinositol 4,5-bisphosphate 3-kinase catalytic subunit delta isoform [K00922; EC 2.7.1.153]
  pik3ca (116315474): phosphatidylinositol 4,5-bisphosphate 3-kinase catalytic subunit alpha isoform [K00922; EC 2.7.1.153]
  116320408: phosphatidylinositol 4,5-bisphosphate 3-kinase catalytic subunit alpha isoform [K00922; EC 2.7.1.153]
  pik3cb (116321621): phosphatidylinositol 4,5-bisphosphate 3-kinase catalytic subunit beta isoform isoform X2 [K00922; EC 2.7.1.153]
  zgc:158659 (116327817): phosphatidylinositol 4,5-bisphosphate 3-kinase catalytic subunit alpha isoform [K00922; EC 2.7.1.153]
  ctsk (116333437): cathepsin K [K01371; EC 3.4.22.38]
  fadd (116323704): FAS-associated death domain protein [K02373]
  nfkb1 (116329661): nuclear factor NF-kappa-B p105 subunit isoform X1 [K02580]
  pik3r1 (116310476): phosphatidylinositol 3-kinase regulatory subunit alpha isoform X1 [K02649]
  pik3r2 (116314245): phosphatidylinositol 3-kinase regulatory subunit beta [K02649]
  116318253: phosphatidylinositol 3-kinase regulatory subunit beta-like [K02649]
  116321342: phosphatidylinositol 3-kinase regulatory subunit alpha-like [K02649]
  116323500: phosphatidylinositol 3-kinase regulatory subunit gamma-like isoform X1 [K02649]
  116331985: phosphatidylinositol 3-kinase regulatory subunit gamma-like [K02649]
  ripk1l (116318688): receptor-interacting serine/threonine-protein kinase 1 isoform X1 [K02861; EC 2.7.11.1]
  116316366: lymphotoxin-alpha-like [K03156]
  116317015: tumor necrosis factor-like [K03156]
  tnfb (116331558): tumor necrosis factor b (TNF superfamily, member 2) [K03156]
  cd40 (116321990): tumor necrosis factor receptor superfamily member 5 isoform X1 [K03160]
  116323797: tumor necrosis factor receptor superfamily member 5 [K03160]
  traf3 (116327980): TNF receptor-associated factor 3 [K03174]
  traf6 (116329465): TNF receptor-associated factor 6 [K03175; EC 2.3.2.27]
  map2k1 (116326184): dual specificity mitogen-activated protein kinase kinase 1 [K04368; EC 2.7.12.2]
  map2k2a (116310020): dual specificity mitogen-activated protein kinase kinase 2a [K04369; EC 2.7.12.2]
  map2k2b (116319019): dual specificity mitogen-activated protein kinase kinase 2b [K04369; EC 2.7.12.2]
  mapk3 (116314562): mitogen-activated protein kinase 3 [K04371; EC 2.7.11.24]
  mapk1 (116333371): mitogen-activated protein kinase 1 [K04371; EC 2.7.11.24]
  fosaa (116313320): proto-oncogene protein c-fos [K04379]
  116314098: proto-oncogene protein c-fos [K04379]
  fosab (116314100): proto-oncogene protein c-fos [K04379]
  116313043: ras-related C3 botulinum toxin substrate 1-like [K04392]
  116313044: ras-related C3 botulinum toxin substrate 1-like isoform X1 [K04392]
  116313045: ras-related C3 botulinum toxin substrate 1-like [K04392]
  116313046: ras-related C3 botulinum toxin substrate 1-like [K04392]
  rac1a (116320129): ras-related C3 botulinum toxin substrate 1 [K04392]
  116321529: caspase-8-like [K04398; EC 3.4.22.61]
  116321530: caspase-8-like [K04398; EC 3.4.22.61]
  116321532: caspase-8-like isoform X1 [K04398; EC 3.4.22.61]
  116321534: caspase-8-like [K04398; EC 3.4.22.61]
  116321548: caspase-8-like [K04398; EC 3.4.22.61]
  casp10 (116322912): caspase-8 isoform X1 [K04398; EC 3.4.22.61]
  tab1 (116329131): TAK1-binding protein 1 [K04403]
  tab2 (116316818): TAK1-binding protein 2 [K04404]
  map3k8 (116327470): mitogen-activated protein kinase kinase kinase 8 [K04415; EC 2.7.11.25]
  map3k7 (116321722): mitogen-activated protein kinase kinase kinase 7 isoform X1 [K04427; EC 2.7.11.25]
  116330303: mitogen-activated protein kinase kinase kinase 7-like [K04427; EC 2.7.11.25]
  map2k4a (116314247): dual specificity mitogen-activated protein kinase kinase 4a isoform X1 [K04430; EC 2.7.12.2]
  map2k4b (116330889): dual specificity mitogen-activated protein kinase kinase 4b isoform X1 [K04430; EC 2.7.12.2]
  map2k7 (116310902): dual specificity mitogen-activated protein kinase kinase 7 isoform X1 [K04431; EC 2.7.12.2]
  116325201: dual specificity mitogen-activated protein kinase kinase 6 [K04433; EC 2.7.12.2]
  map2k6 (116328614): dual specificity mitogen-activated protein kinase kinase 6 [K04433; EC 2.7.12.2]
  mapk8a (116319638): mitogen-activated protein kinase 8 isoform X1 [K04440; EC 2.7.11.24]
  mapk8b (116327319): mitogen-activated protein kinase 8 isoform X3 [K04440; EC 2.7.11.24]
  mapk9 (116329107): mitogen-activated protein kinase 9 isoform X1 [K04440; EC 2.7.11.24]
  mapk10 (116331794): mitogen-activated protein kinase 10 isoform X2 [K04440; EC 2.7.11.24]
  mapk14a (116309701): mitogen-activated protein kinase 14A isoform X1 [K04441; EC 2.7.11.24]
  mapk12a (116312555): mitogen-activated protein kinase 12 [K04441; EC 2.7.11.24]
  zgc:171775 (116315613): STKc_p38 domain-containing protein [K04441; EC 2.7.11.24]
  mapk13 (116317384): mitogen-activated protein kinase 13 [K04441; EC 2.7.11.24]
  mapk11 (116323199): mitogen-activated protein kinase 11 [K04441; EC 2.7.11.24]
  mapk12b (116323203): mitogen-activated protein kinase 12b [K04441; EC 2.7.11.24]
  mapk14b (116326502): mitogen-activated protein kinase 14B isoform X1 [K04441; EC 2.7.11.24]
  116314808: transcription factor AP-1 [K04448]
  jun (116331225): transcription factor AP-1 [K04448]
  june (116334108): transcription factor AP-1 [K04448]
  116311852: RAC-beta serine/threonine-protein kinase-like isoform X1 [K04456; EC 2.7.11.1]
  akt2 (116313841): RAC-beta serine/threonine-protein kinase [K04456; EC 2.7.11.1]
  akt3b (116321465): RAC-gamma serine/threonine-protein kinase [K04456; EC 2.7.11.1]
  akt1 (116322356): RAC-alpha serine/threonine-protein kinase [K04456; EC 2.7.11.1]
  akt3a (116325758): RAC-gamma serine/threonine-protein kinase [K04456; EC 2.7.11.1]
  116321245: inhibitor of nuclear factor kappa-B kinase subunit alpha-like [K04467; EC 2.7.11.10]
  116322782: inhibitor of nuclear factor kappa-B kinase subunit alpha-like [K04467; EC 2.7.11.10]
  116313583: interleukin-1 beta-like [K04519]
  116333631: interleukin-1 beta-like [K04519]
  irf9 (116322147): interferon regulatory factor 9 [K04693]
  myd88 (116314457): myeloid differentiation primary response protein MyD88 [K04729]
  irak1 (116335454): interleukin-1 receptor-associated kinase 1 [K04730; EC 2.7.11.1]
  irak4 (116332712): interleukin-1 receptor-associated kinase 4 isoform X1 [K04733; EC 2.7.11.1]
  116315547: NF-kappa-B inhibitor alpha [K04734]
  nfkbiab (116325293): NF-kappa-B inhibitor alpha [K04734]
  rela (116335817): transcription factor p65 isoform X1 [K04735]
  116324118: toll-like receptor 1 [K05398]
  116324122: toll-like receptor 1 [K05398]
  bpifcl (116319000): lipopolysaccharide-binding protein [K05399]
  tlr3 (116312389): toll-like receptor 3 [K05401]
  tollip (116325092): toll-interacting protein isoform X1 [K05402]
  116323300: toll-interleukin 1 receptor (TIR) domain-containing adaptor protein [K05403]
  tlr7 (116319304): toll-like receptor 7 [K05404]
  tlr9 (116330782): toll-like receptor 7 [K05404]
  116311957: interleukin-6-like [K05405]
  il12a (116323590): interleukin-12 subunit alpha isoform X1 [K05406]
  116332858: interleukin-12 subunit alpha [K05406]
  116311232: regakine-1-like isoform X2 [K05408]
  116322489: monocyte chemotactic protein 1B-like [K05408]
  116322501: monocyte chemotactic protein 1B-like [K05408]
  116335815: C-C motif chemokine 3-like [K05408]
  tbk1 (116321846): serine/threonine-protein kinase TBK1 [K05410; EC 2.7.11.10]
  irf3 (116319913): interferon regulatory factor 3 [K05411]
  116314964: T-lymphocyte activation antigen CD80-like [K05412]
  116335018: CD276 antigen homolog [K05412]
  116319383: interferon a3-like [K05414]
  116322724: interferon a3-like [K05414]
  116330610: interferon a3-like [K05414]
  120441502: interferon a3-like [K05414]
  120441504: interferon a3-like [K05414]
  120441527: interferon a3-like isoform X1 [K05414]
  116319628: C-X-C motif chemokine 9 [K05416]
  il12b2 (116310975): interleukin-12 subunit beta isoform X1 [K05425]
  il12bb (116319695): interleukin-12 subunit beta [K05425]
  il12ba (116324586): interleukin 12Ba [K05425]
  ticam1 (116311363): toll-like receptor adapter molecule 1 [K05842]
  ikbkb (116311015): inhibitor of nuclear factor kappa-B kinase subunit beta isoform X1 [K07209; EC 2.7.11.10]
  ikbkg (116325151): inhibitor of nuclear factor kappa-B kinase subunit gamma [K07210]
  ikbke (116326446): inhibitor of nuclear factor kappa-B kinase subunit epsilon [K07211; EC 2.7.11.10]
  irf5 (116313766): interferon regulatory factor 5 [K09446]
  irf7 (116333299): interferon regulatory factor 7 [K09447]
  116325991: permeability factor 2-like isoform X1 [K10030]
  116327030: interleukin-8-like [K10030]
  116327040: growth-regulated alpha protein-like [K10030]
  116327041: growth-regulated alpha protein-like [K10030]
  116327043: permeability factor 2-like [K10030]
  120432748: C-X-C motif chemokine 6-like [K10030]
  120433204: permeability factor 2-like isoform X1 [K10030]
  120433206: growth-regulated alpha protein-like [K10030]
  120439103: interleukin-8-like [K10030]
  116312407: toll-like receptor 2 [K10159]
  116312408: toll-like receptor 2 [K10159]
  116317422: toll-like receptor 2 [K10159]
  tlr18 (116333491): toll-like receptor 18 [K10159]
  116309644: toll-like receptor 1 [K10169]
  116319286: toll-like receptor 8 isoform X3 [K10170]
  116319328: toll-like receptor 8 [K10170]
  jak1 (116336403): tyrosine-protein kinase JAK1 [K11217; EC 2.7.10.2]
  tyk2 (116321420): non-receptor tyrosine-protein kinase TYK2 [K11219; EC 2.7.10.2]
  116309467: signal transducer and activator of transcription 1 [K11220]
  stat1a (116317095): signal transducer and activator of transcription 1 [K11220]
  stat2 (116336550): signal transducer and activator of transcription 2 [K11221]
  116326003: C-X-C motif chemokine 10-like [K12671]
  116334341: C-X-C motif chemokine 10-like [K12671]
  120443007: C-X-C motif chemokine 10-like [K12671]
  120441217: C-C motif chemokine 4 homolog [K12964]

Name of this pathway: Toll-like receptor signaling pathway - Oreochromis aureus (blue tilapia)
KEGG pathway oau04620
Class: Organismal Systems > Immune system

Specific families of pattern recognition receptors are responsible for detecting microbial pathogens and generating innate immune responses. Toll-like receptors (TLRs) are membrane-bound receptors identified as homologs of Toll in Drosophila. Mammalian TLRs are expressed on innate immune cells, such as macrophages and dendritic cells, and respond to the membrane components of Gram-positive or Gram-negative bacteria. Pathogen recognition by TLRs provokes rapid activation of innate immunity by inducing production of proinflammatory cytokines and upregulation of costimulatory molecules. TLR signaling pathways are separated into two groups: a MyD88-dependent pathway that leads to the production of proinflammatory cytokines with quick activation of NF-{kappa}B and MAPK, and a MyD88-independent pathway associated with the induction of IFN-beta and IFN-inducible genes, and maturation of dendritic cells with slow activation of NF-{kappa}B and MAPK.
